Carbohydrate-active enzymes of one genome, by CAZy family (locus or protein name [GenBank protein]).
Glycoside Hydrolases (GH) in 7 proteins; GlycosylTransferases (GT) in 31 proteins; Carbohydrate Esterases (CE) in 1 proteins; Carbohydrate-Binding Modules (CBM) in 1 proteins

GH3
  CVT00_04410 [QPH90783.1]
GH23
  CVT00_02730 [QPH90473.1]
GH23+CBM50+CBM50
  CVT00_06705 [QPH89352.1]
GH104
  CVT00_02235 [QPH90380.1]
GH108
  CVT00_01185 (fragment) [QPH90187.1]
GHnc
  CVT00_06860 [QPH89379.1]
  CVT00_09005 (fragment) [QPH89772.1]
GT2
  CVT00_07470 [QPH89494.1]
  CVT00_01925 [QPH90324.1]
  CVT00_07395 [QPH89480.1]
  CVT00_00145 [QPH89996.1]
  CVT00_00170 [QPH90001.1]
GT4
  CVT00_00140 (fragment) [QPH90913.1]
  CVT00_07390 [QPH89479.1]
  CVT00_07500 [QPH89500.1]
  CVT00_07380 [QPH89477.1]
  CVT00_00160 [QPH89999.1]
  CVT00_07480 [QPH89496.1]
  CVT00_00165 [QPH90000.1]
  CVT00_07370 (PglA) [QPH89475.1]
  CVT00_07960 [QPH89585.1]
  CVT00_07495 [QPH89499.1]
  CVT00_07950 [QPH89583.1]
  CVT00_07385 [QPH89478.1]
GT9
  CVT00_07460 (WaaC) [QPH89492.1]
  CVT00_07475 (RfaQ) [QPH89495.1]
  CVT00_07505 (WaaF) [QPH89501.1]
GT19
  CVT00_07290 [QPH89459.1]
GT25
  CVT00_07400 [QPH89481.1]
GT28
  CVT00_04895 (MurG) [QPH90872.1]
GT30
  CVT00_05730 (WaaA) [QPH89169.1]
GT51
  CVT00_04960 (PbpC) [QPH90885.1]
  CVT00_06135 [QPH89245.1]
GT66
  CVT00_07375 [QPH89476.1]
  CVT00_07410 [QPH89483.1]
GT119
  CVT00_02475 [QPH90424.1]
  CVT00_04900 [QPH90873.1]
GT121
  CVT00_07955 [QPH89584.1]
CE11
  CVT00_07735 [QPH89543.1]

This is Campylobacter concisus P1CDO2.